AGORA2 Lachnoanaerobaculum saburreum F0468: Thiamine metabolism
Organism: Lachnoanaerobaculum saburreum F0468
7 reactions and 8 genes.
Reactions are grouped by the subsystem they have in other AGORA2 strains.

1. hydroxyethylthiazole kinase, EC 2.7.1.50
   4-Methyl-5-(2-hydroxyethyl)-thiazole + ATP -> 4-Methyl-5-(2-phosphoethyl)-thiazole + ADP + H+  (cytoplasm)
   Genes: HMPREF9970_RS02440

2. thiamine-phosphate diphosphorylase, EC 2.5.1.3
   2-Methyl-4-amino-5-hydroxymethylpyrimidine diphosphate + 4-Methyl-5-(2-phosphoethyl)-thiazole + H+ -> Diphosphate + Thiamin monophosphate  (cytoplasm)
   Genes: HMPREF9970_RS02445

3. thiamine-phosphate kinase, EC 2.7.4.16
   ATP + Thiamin monophosphate -> ADP + Thiamine diphosphate  (cytoplasm)
   Genes: HMPREF9970_RS07355

4. hydroxymethylpyrimidine kinase (ATP), EC 2.7.1.49
   4-Amino-5-hydroxymethyl-2-methylpyrimidine + ATP -> 4-Amino-2-methyl-5-phosphomethylpyrimidine + ADP + H+  (cytoplasm)
   Genes: HMPREF9970_RS02450

5. phosphomethylpyrimidine kinase, EC 2.7.4.7
   4-Amino-2-methyl-5-phosphomethylpyrimidine + ATP -> 2-Methyl-4-amino-5-hydroxymethylpyrimidine diphosphate + ADP  (cytoplasm)
   Genes: HMPREF9970_RS02450

6. thiazole phosphate synthesis
   ATP + L-cysteine + 1-deoxy-D-xylulose 5-phosphate + L-tyrosine -> 4-Hydroxy-benzyl alcohol + 4-Methyl-5-(2-phosphoethyl)-thiazole + L-alanine + AMP + CO2 + H2O + H+ + Diphosphate  (cytoplasm)
   Genes: unknown genes and (HMPREF9970_RS01290 or HMPREF9970_RS02800 or HMPREF9970_RS05840) and unknown genes

7. Thiamin Pyrophosphokinase (Ec 2.7.6.2)
   ATP + Thiamin -> AMP + H+ + Thiamine diphosphate  (cytoplasm)
   Genes: HMPREF9970_RS11625